# Histidine metabolism - Candidatus Cloacimonas acidaminovorans
KEGG pathway caci00340
Organism: Candidatus Cloacimonas acidaminovorans (Prokaryotes > Bacteria > Cloacimonadota > Cloacimonas)
Genes are placed on KEGG's reference pathway by orthology. The organism may not use every step.
Class: Metabolism > Amino acid metabolism

## Histidine degradation, histidine => N-formiminoglutamate => glutamate (module M00045, complete in this genome)
Step 1: L-Histidine => Urocanate. L-Histidine <=> Urocanate + Ammonia (R01168, EC 4.3.1.3). Catalysed by histidine ammonia-lyase: hutH (CLOAM0511).
Step 2: Urocanate => 4-Imidazolone-5-propanoate. 4-Imidazolone-5-propanoate <=> Urocanate + H2O (R02914, EC 4.2.1.49). Catalysed by urocanate hydratase: hutU (CLOAM1099).
Step 3: 4-Imidazolone-5-propanoate => N-Formimino-L-glutamate. 4-Imidazolone-5-propanoate + H2O <=> N-Formimino-L-glutamate (R02288, EC 3.5.2.7). Catalysed by imidazolonepropionase: hutI (CLOAM0424).
Step 4: N-Formimino-L-glutamate => N-Formyl-L-glutamate. Reaction R02286. No gene is listed for this step.
Step 5: N-Formyl-L-glutamate => L-Glutamate. Reaction R00525. No gene is listed for this step.
Alternative to steps 4-5: N-Formimino-L-glutamate <=> L-Glutamate. 5-Formiminotetrahydrofolate + L-Glutamate <=> Tetrahydrofolate + N-Formimino-L-glutamate (R02287, EC 2.1.2.5). Catalysed by glutamate formiminotransferase / formiminotetrahydrofolate cyclodeaminase: ftcd (CLOAM0177).

## Further reactions
3-(Imidazol-4-yl)-2-oxopropyl phosphate <=> L-Histidinol phosphate. L-Histidinol phosphate + 2-Oxoglutarate <=> 3-(Imidazol-4-yl)-2-oxopropyl phosphate + L-Glutamate (R03243, EC 2.6.1.9). Catalysed by histidinol-phosphate aminotransferase: CLOAM0138.
L-Histidinol phosphate => L-Histidinol. L-Histidinol phosphate + H2O <=> L-Histidinol + Orthophosphate (R03013, EC 3.1.3.15). Catalysed by histidinol-phosphatase (PHP family): CLOAM0919.

## Modules complete in this genome
Histidine degradation, histidine => N-formiminoglutamate => glutamate (M00045)
